Folate biosynthesis - Clostridium saccharoperbutylacetonicum
KEGG pathway csr00790
Organism: Clostridium saccharoperbutylacetonicum (Prokaryotes > Bacteria > Clostridia > Clostridium)
Derived from the reference map by orthology, which does not show that the pathway is active here.
Class: Metabolism > Metabolism of cofactors and vitamins

[PreQ1 biosynthesis, GTP => 7-Aminomethyl-7-deazaguanine (module M00988, complete in this genome)]
Step 1: GTP => Formamidopyrimidine nucleoside triphosphate. GTP + H2O <=> Formamidopyrimidine nucleoside triphosphate (R00428, EC 3.5.4.16). Catalysed by GTP cyclohydrolase IA: folE (Cspa_c33020).
Step 2: Formamidopyrimidine nucleoside triphosphate => 2,5-Diaminopyrimidine nucleoside triphosphate. Formamidopyrimidine nucleoside triphosphate + H2O <=> 2,5-Diaminopyrimidine nucleoside triphosphate + Formate (R05046, EC 3.5.4.16). Catalysed by GTP cyclohydrolase IA: folE.
Step 3: 2,5-Diaminopyrimidine nucleoside triphosphate <=> 2,5-Diamino-6-(5'-triphosphoryl-3',4'-trihydroxy-2'-oxopentyl)-amino-4-oxopyrimidine (R05048, EC 3.5.4.16). Catalysed by GTP cyclohydrolase IA: folE.
Step 4: 2,5-Diamino-6-(5'-triphosphoryl-3',4'-trihydroxy-2'-oxopentyl)-amino-4-oxopyrimidine => 7,8-Dihydroneopterin 3'-triphosphate. 7,8-Dihydroneopterin 3'-triphosphate + H2O <=> 2,5-Diamino-6-(5'-triphosphoryl-3',4'-trihydroxy-2'-oxopentyl)-amino-4-oxopyrimidine (R04639, EC 3.5.4.16). Catalysed by GTP cyclohydrolase IA: folE.
Step 5: 7,8-Dihydroneopterin 3'-triphosphate => 6-Carboxy-5,6,7,8-tetrahydropterin. 7,8-Dihydroneopterin 3'-triphosphate + H2O <=> 6-Carboxy-5,6,7,8-tetrahydropterin + Acetaldehyde + Triphosphate (R09959, EC 4.1.2.50). Catalysed by 6-pyruvoyltetrahydropterin/6-carboxytetrahydropterin synthase: queD (Cspa_c33040).
Step 6: 6-Carboxy-5,6,7,8-tetrahydropterin => 7-Carboxy-7-carbaguanine. 6-Carboxy-5,6,7,8-tetrahydropterin <=> 7-Carboxy-7-carbaguanine + Ammonia (R10002, EC 4.3.99.3). Catalysed by 7-carboxy-7-deazaguanine synthase: queE (Cspa_c33030).
Step 7: 7-Carboxy-7-carbaguanine => 7-Cyano-7-carbaguanine. 2 ATP + Ammonia + 7-Carboxy-7-carbaguanine <=> 2 AMP + 2 Diphosphate + 7-Cyano-7-carbaguanine (R09978, EC 6.3.4.20). Catalysed by 7-cyano-7-deazaguanine synthase: Cspa_c33010.
Step 8: 7-Cyano-7-carbaguanine => 7-Aminomethyl-7-carbaguanine. 7-Aminomethyl-7-carbaguanine + 2 NADP+ <=> 7-Cyano-7-carbaguanine + 2 NADPH + 2 H+ (R07605, EC 1.7.1.13). Catalysed by 7-cyano-7-deazaguanine reductase: queF (Cspa_c33000).

[Tetrahydrofolate biosynthesis, GTP => THF (module M00126, partly present)]
Step 1: GTP => Formamidopyrimidine nucleoside triphosphate. Reaction R00428 (folE), as in step 1 of module M00988.
Step 2: Formamidopyrimidine nucleoside triphosphate => 2,5-Diaminopyrimidine nucleoside triphosphate. Reaction R05046 (folE), as in step 2 of module M00988.
Step 3: 2,5-Diaminopyrimidine nucleoside triphosphate => 2,5-Diamino-6-(5'-triphosphoryl-3',4'-trihydroxy-2'-oxopentyl)-amino-4-oxopyrimidine. Reaction R05048 (folE), as in step 3 of module M00988.
Step 4: 2,5-Diamino-6-(5'-triphosphoryl-3',4'-trihydroxy-2'-oxopentyl)-amino-4-oxopyrimidine => 7,8-Dihydroneopterin 3'-triphosphate. Reaction R04639 (folE), as in step 4 of module M00988.
Step 5: 7,8-Dihydroneopterin 3'-triphosphate => Dihydroneopterin phosphate. Reaction R04638. No gene is listed for this step.
Step 6: Dihydroneopterin phosphate => 7,8-Dihydroneopterin. Reaction R04621. No gene is listed for this step.
Step 7: 7,8-Dihydroneopterin => 6-(Hydroxymethyl)-7,8-dihydropterin. 7,8-Dihydroneopterin <=> Glycolaldehyde + 6-(Hydroxymethyl)-7,8-dihydropterin (R03504, EC 4.1.2.25). Catalysed by dihydroneopterin aldolase / 2-amino-4-hydroxy-6-hydroxymethyldihydropteridine diphosphokinase: folK (Cspa_c02580).
Step 8: 6-(Hydroxymethyl)-7,8-dihydropterin => 6-Hydroxymethyl-7,8-dihydropterin diphosphate. ATP + 6-(Hydroxymethyl)-7,8-dihydropterin <=> AMP + 6-Hydroxymethyl-7,8-dihydropterin diphosphate (R03503, EC 2.7.6.3). Catalysed by dihydroneopterin aldolase / 2-amino-4-hydroxy-6-hydroxymethyldihydropteridine diphosphokinase: folK.
Step 9: From the product of step 7: 6-(Hydroxymethyl)-7,8-dihydropterin => Dihydropteroate. 6-(Hydroxymethyl)-7,8-dihydropterin + 4-Aminobenzoate <=> Dihydropteroate + H2O (R03066, EC 2.5.1.15). Catalysed by dihydropteroate synthase: folP (Cspa_c02570).
Step 10: From the product of step 8: 6-Hydroxymethyl-7,8-dihydropterin diphosphate => Dihydropteroate. 6-Hydroxymethyl-7,8-dihydropterin diphosphate + 4-Aminobenzoate <=> Diphosphate + Dihydropteroate (R03067, EC 2.5.1.15). Catalysed by dihydropteroate synthase: folP.
Step 11: Dihydropteroate => Dihydrofolate. ATP + Dihydropteroate + L-Glutamate <=> ADP + Orthophosphate + Dihydrofolate (R02237, EC 6.3.2.12, 6.3.2.17). Catalysed by dihydrofolate synthase / folylpolyglutamate synthase: folC (Cspa_c35210).
Step 12: Dihydrofolate <=> Tetrahydrofolate. Tetrahydrofolate + NAD+ <=> Dihydrofolate + NADH + H+ (R00936, EC 1.5.1.3). Catalysed by dihydrofolate reductase: dfrA (Cspa_c56250). Alternatively: Tetrahydrofolate + NADP+ <=> Dihydrofolate + NADPH + H+ (R00939, EC 1.5.1.3). Catalysed by dihydrofolate reductase: dfrA.

[Further reactions]
  GTP => 2,5-Diamino-6-(5-phospho-D-ribosylamino)pyrimidin-4(3H)-one. GTP + 4 H2O <=> Formate + 2,5-Diamino-6-(5-phospho-D-ribosylamino)pyrimidin-4(3H)-one + 2 Orthophosphate (R00425, EC 3.5.4.25). Catalysed by 3,4-dihydroxy 2-butanone 4-phosphate synthase / GTP cyclohydrolase II: ribBA (Cspa_c13640).
  7,8-Dihydroneopterin 3'-triphosphate => 6-Pyruvoyltetrahydropterin. 7,8-Dihydroneopterin 3'-triphosphate <=> 6-Pyruvoyltetrahydropterin + Triphosphate (R04286, EC 4.2.3.12). Catalysed by 6-pyruvoyltetrahydropterin/6-carboxytetrahydropterin synthase: queD.
  GTP => (8S)-3',8-Cyclo-7,8-dihydroguanosine 5'-triphosphate. GTP + S-Adenosyl-L-methionine + Reduced acceptor <=> (8S)-3',8-Cyclo-7,8-dihydroguanosine 5'-triphosphate + 5'-Deoxyadenosine + L-Methionine + Acceptor (R09394, EC 4.1.99.22). Catalysed by GTP 3',8-cyclase: moaA1 (Cspa_c06990), moaA2 (Cspa_c30210).
  (8S)-3',8-Cyclo-7,8-dihydroguanosine 5'-triphosphate => Precursor Z. (8S)-3',8-Cyclo-7,8-dihydroguanosine 5'-triphosphate + H2O <=> Precursor Z + Diphosphate (R11372, EC 4.6.1.17). Catalysed by cyclic pyranopterin monophosphate synthase: moaC (Cspa_c30190).
  4-(beta-D-Ribofuranosyl)aniline 5'-phosphate + 6-Hydroxymethyl-7,8-dihydropterin diphosphate => N-[(7,8-Dihydropterin-6-yl)methyl]-4-(beta-D-ribofuranosyl)aniline 5'-phosphate. 6-Hydroxymethyl-7,8-dihydropterin diphosphate + 4-(beta-D-Ribofuranosyl)aniline 5'-phosphate <=> N-[(7,8-Dihydropterin-6-yl)methyl]-4-(beta-D-ribofuranosyl)aniline 5'-phosphate + Diphosphate (R10339, EC 2.5.1.105). Catalysed by 7,8-dihydropterin-6-yl-methyl-4-(beta-D-ribofuranosyl)aminobenzene 5'-phosphate synthase: Cspa_c23740.
  Dihydrofolate <=> Folate. Dihydrofolate + NAD+ <=> Folate + NADH + H+ (R02235, EC 1.5.1.3). Catalysed by dihydrofolate reductase: dfrA.
  Folate => Tetrahydrofolate. Tetrahydrofolate + 2 NAD+ <=> Folate + 2 NADH + 2 H+ (R00937, EC 1.5.1.3). Catalysed by dihydrofolate reductase: dfrA.
  Tetrahydrofolate <=> THF-L-glutamate. ATP + Tetrahydrofolate + L-Glutamate <=> ADP + Orthophosphate + THF-L-glutamate (R00942, EC 6.3.2.17). Catalysed by dihydrofolate synthase / folylpolyglutamate synthase: folC.
  Folate => Tetrahydrofolate. Tetrahydrofolate + 2 NADP+ <=> Folate + 2 NADPH + 2 H+ (R00940, EC 1.5.1.3). Catalysed by dihydrofolate reductase: dfrA.
  Dihydrofolate <=> Folate. Dihydrofolate + NADP+ <=> Folate + NADPH + H+ (R02236, EC 1.5.1.3). Catalysed by dihydrofolate reductase: dfrA.
  7,8-Dihydrobiopterin => Tetrahydrobiopterin. Tetrahydrobiopterin + NADP+ <=> 7,8-Dihydrobiopterin + NADPH + H+ (R11765, EC 1.5.1.3). Catalysed by dihydrofolate reductase: dfrA.
  Chorismate => 4-Amino-4-deoxychorismate. Chorismate + L-Glutamine <=> 4-Amino-4-deoxychorismate + L-Glutamate (R01716, EC 2.6.1.85). Catalysed by para-aminobenzoate synthetase component II: trpGD (Cspa_c03190); para-aminobenzoate synthetase component I: pabB (Cspa_c03200).
  4-Amino-4-deoxychorismate => 4-Aminobenzoate. 4-Amino-4-deoxychorismate <=> 4-Aminobenzoate + Pyruvate (R05553, EC 4.1.3.38). Catalysed by 4-amino-4-deoxychorismate lyase: Cspa_c03210.
  THF-polyglutamate <=> THF-polyglutamate. ATP + THF-polyglutamate(n) + L-Glutamate <=> ADP + Orthophosphate + THF-polyglutamate(n+1) (R04241, EC 6.3.2.17). Catalysed by dihydrofolate synthase / folylpolyglutamate synthase: folC.

[Compounds on the reference map, across all species]
GTP; Tetrahydrofolate; 5-Phospho-alpha-D-ribose 1-diphosphate; 4-Hydroxybenzoate; Chorismate; Glycolaldehyde; Dihydrobiopterin; Tetrahydrobiopterin; Dihydrofolate; Folate; 4-Aminobenzoate; Sepiapterin; Dihydropteroate; 5,6,7,8-Tetrahydromethanopterin; 6-(Hydroxymethyl)-7,8-dihydropterin; 2,5-Diamino-6-(5-phospho-D-ribosylamino)pyrimidin-4(3H)-one; Pyrimidodiazepine; 7,8-Dihydrobiopterin; THF-polyglutamate; 6-Pyruvoyltetrahydropterin; 6-Lactoyl-5,6,7,8-tetrahydropterin; 6-Hydroxymethyl-7,8-dihydropterin diphosphate; 7,8-Dihydroneopterin; 7,8-Dihydroneopterin 3'-triphosphate; Formamidopyrimidine nucleoside triphosphate; 2,5-Diaminopyrimidine nucleoside triphosphate; Molybdopterin; Dihydroneopterin phosphate; Neopterin; 7,8-Dihydromethanopterin; 2,5-Diamino-6-(5'-triphosphoryl-3',4'-trihydroxy-2'-oxopentyl)-amino-4-oxopyrimidine; Biopterin; THF-L-glutamate; 4-Amino-4-deoxychorismate; 4a-Hydroxytetrahydrobiopterin; 7-Cyano-7-carbaguanine; 7-Aminomethyl-7-carbaguanine; Molybdoenzyme molybdenum cofactor; Precursor Z; Tetrahydrosarcinapterin; Adenylated molybdopterin; Guanylyl molybdenum cofactor; 6-Carboxy-5,6,7,8-tetrahydropterin; 7-Carboxy-7-carbaguanine; L-threo-Tetrahydrobiopterin; 4-(beta-D-Ribofuranosyl)aniline 5'-phosphate; N-[(7,8-Dihydropterin-6-yl)methyl]-4-(beta-D-ribofuranosyl)aniline 5'-phosphate; 7,8-Dihydroneopterin 2'-phosphate; 7,8-Dihydroneopterin 2',3'-cyclic phosphate; 5,6,7,8-Tetrahydromonapterin; 7,8-Dihydromonapterin; 7,8-Dihydroxanthopterin; 7,8-Dihydromonapterin 3'-triphosphate; 4-(beta-D-Ribofuranosyl)phenol 5'-phosphate; (8S)-3',8-Cyclo-7,8-dihydroguanosine 5'-triphosphate; Cytidylyl molybdenum cofactor; Thio-molybdenum cofactor; 6-(1'-Hydroxy-2'-oxopropyl)-tetrahydropterin

[Modules complete in this genome]
  PreQ1 biosynthesis, GTP => 7-Aminomethyl-7-deazaguanine (M00988)

[Related pathways]
  Purine metabolism; Benzoate degradation; Phenylalanine, tyrosine and tryptophan biosynthesis; One carbon pool by folate; Methane metabolism
